Pathway: Phenylalanine, tyrosine and tryptophan biosynthesis - Pyramidobacter piscolens
KEGG pathway ppio00400
Organism: Pyramidobacter piscolens (Prokaryotes > Bacteria > Synergistota > Pyramidobacter)
Derived from the reference map by orthology, which does not show that the pathway is active here.
Class: Metabolism > Amino acid metabolism

[Shikimate pathway, phosphoenolpyruvate + erythrose-4P => chorismate (module M00022, partly present)]
1. Phosphoenolpyruvate + D-Erythrose 4-phosphate => 2-Dehydro-3-deoxy-D-arabino-heptonate 7-phosphate. Phosphoenolpyruvate + D-Erythrose 4-phosphate + H2O <=> 2-Dehydro-3-deoxy-D-arabino-heptonate 7-phosphate + Orthophosphate (R01826, EC 2.5.1.54). Catalysed by 3-deoxy-7-phosphoheptulonate synthase: aroF (CE91St28_01190).
2. 2-Dehydro-3-deoxy-D-arabino-heptonate 7-phosphate => 3-Dehydroquinate. 2-Dehydro-3-deoxy-D-arabino-heptonate 7-phosphate <=> 3-Dehydroquinate + Orthophosphate (R03083, EC 4.2.3.4). Catalysed by 3-dehydroquinate synthase: aroB (CE91St28_01170).
3. 3-Dehydroquinate <=> 3-Dehydroshikimate. 3-Dehydroquinate <=> 3-Dehydroshikimate + H2O (R03084, EC 4.2.1.10). Catalysed by 3-dehydroquinate dehydratase II: aroQ-1 (CE91St28_01120).
4. 3-Dehydroshikimate <=> Shikimate. Reaction R02413. No gene is listed for this step.
5. Shikimate => Shikimate 3-phosphate. Reaction R02412. No gene is listed for this step.
6. Shikimate 3-phosphate <=> 5-O-(1-Carboxyvinyl)-3-phosphoshikimate. Phosphoenolpyruvate + Shikimate 3-phosphate <=> Orthophosphate + 5-O-(1-Carboxyvinyl)-3-phosphoshikimate (R03460, EC 2.5.1.19). Catalysed by 3-phosphoshikimate 1-carboxyvinyltransferase: aroA (CE91St28_01160).
7. 5-O-(1-Carboxyvinyl)-3-phosphoshikimate => Chorismate. 5-O-(1-Carboxyvinyl)-3-phosphoshikimate <=> Chorismate + Orthophosphate (R01714, EC 4.2.3.5). Catalysed by chorismate synthase: aroC (CE91St28_01150).

[Tyrosine biosynthesis, chorismate => HPP => tyrosine (module M00025, partly present)]
1. Chorismate <=> Prephenate (R01715, EC 5.4.99.5). Catalysed by chorismate mutase / prephenate dehydratase: pheA (CE91St28_01140).
2. Prephenate <=> 3-(4-Hydroxyphenyl)pyruvate. Prephenate + NAD+ <=> 3-(4-Hydroxyphenyl)pyruvate + CO2 + NADH + H+ (R01728, EC 1.3.1.12). Catalysed by prephenate dehydrogenase: CE91St28_01180.
3. 3-(4-Hydroxyphenyl)pyruvate <=> L-Tyrosine. L-Tyrosine + 2-Oxoglutarate <=> 3-(4-Hydroxyphenyl)pyruvate + L-Glutamate (R00734, EC 2.6.1.1, 2.6.1.9). Catalysed by aspartate aminotransferase: aspC (CE91St28_02350), aspB (CE91St28_04950), CE91St28_17120, CE91St28_20670, CE91St28_24430; histidinol-phosphate aminotransferase: hisC (CE91St28_05250).

[Further reactions]
Prephenate => Phenylpyruvate. Prephenate <=> Phenylpyruvate + H2O + CO2 (R01373, EC 4.2.1.51). Catalysed by chorismate mutase / prephenate dehydratase: pheA.
Phenylpyruvate <=> L-Phenylalanine. L-Phenylalanine + 2-Oxoglutarate <=> Phenylpyruvate + L-Glutamate (R00694, EC 2.6.1.1, 2.6.1.9). Catalysed by aspartate aminotransferase: aspC, aspB, CE91St28_17120, CE91St28_20670, CE91St28_24430; histidinol-phosphate aminotransferase: hisC.
L-Arogenate => L-Phenylalanine. L-Arogenate <=> L-Phenylalanine + H2O + CO2 (R00691, EC 4.2.1.51). Catalysed by chorismate mutase / prephenate dehydratase: pheA.
